MapMan bin: Protein modification > phosphorylation > protein serine/threonine phosphatase superfamily > PPP Fe-Zn-dependent phosphatase families > PP7-class phosphatase
Species: Utricularia gibba
Database: MapMan bin assignment (PLAZA 5.0)
Identifier: 18.4.25.1.6
Parent bin: Protein modification > phosphorylation > protein serine/threonine phosphatase superfamily > PPP Fe-Zn-dependent phosphatase families

Genes assigned to this bin (1):
- unitig_0.g2634
